Organism: Cyclonatronum proteinivorum. Proteins placed by automatic annotation (unreviewed entries).

Sub-pathway: iminoaspartate from L-aspartate (oxidase route)
Step 1 of 1: L-aspartate oxidase (EC 1.4.3.16). Genes: CYPRO_2133 (A0A345ULN0)
  L-aspartate + O2 = iminosuccinate + H2O2 [RHEA:25876]

Sub-pathway: nicotinate D-ribonucleotide from nicotinate
Step 1 of 1: nicotinate phosphoribosyltransferase (EC 6.3.4.21). Genes: CYPRO_1839 (A0A345UKT7)
  5-phospho-alpha-D-ribose 1-diphosphate + nicotinate + ATP + H2O = nicotinate beta-D-ribonucleotide + ADP + phosphate + diphosphate [RHEA:36163]

Sub-pathway: quinolinate from iminoaspartate
Step 1 of 1: quinolinate synthase (EC 2.5.1.72). Genes: nadA (CYPRO_2685, A0A345UN75)
  iminosuccinate + dihydroxyacetone phosphate = quinolinate + phosphate + 2 H2O + H(+) [RHEA:25888]

Sub-pathway: nicotinate D-ribonucleotide from quinolinate
Step 1 of 1: nicotinate-nucleotide diphosphorylase (carboxylating) (EC 2.4.2.19). Genes: CYPRO_1524 (A0A345UJX3)
  nicotinate beta-D-ribonucleotide + CO2 + diphosphate = quinolinate + 5-phospho-alpha-D-ribose 1-diphosphate + 2 H(+) [RHEA:12733]

Sub-pathway: deamido-NAD(+) from nicotinate D-ribonucleotide
Step 1 of 1: nicotinate-nucleotide adenylyltransferase (EC 2.7.7.18). Genes: nadD (CYPRO_1607, A0A345UK56)
  nicotinate beta-D-ribonucleotide + ATP + H(+) = deamido-NAD(+) + diphosphate [RHEA:22860]

Sub-pathway: NAD(+) from deamido-NAD(+) (L-Gln route)
Step 1 of 1: NAD(+) synthase (glutamine-hydrolyzing) (EC 6.3.5.1). Genes: nadE (CYPRO_2543, A0A345UMT3)
  deamido-NAD(+) + L-glutamine + ATP + H2O = L-glutamate + AMP + diphosphate + NAD(+) + H(+) [RHEA:24384]

Pathway: NAD(+) biosynthesis (cofactor biosynthesis) in Cyclonatronum proteinivorum.
